Methionine Metabolism in Desemzia incerta DSM 20581
Subsystem of EMBL GEMs Desemzia incerta DSM 20581, a genome-scale metabolic model of Desemzia incerta DSM 20581. It holds 18 reactions and 10 genes.
The model file names no subsystems; reactions are grouped by the subsystem or pathway that their identifiers have in BiGG, VMH, KEGG or MetaCyc, so a group may be only a fragment of its pathway.

1. Homoserine O trans acetylase (HSERTA), EC 2.3.1.31
   Acetyl-CoA + L-Homoserine ⇌ CoA + O Acetyl L homoserine  (cytosol)
   Genes: WP_092481198.1 or WP_092481199.1

2. O acetylhomoserine  thiol  lyase (AHSERL2), EC 2.5.1.49
   Hydrogen sulfide + O Acetyl L homoserine → Acetate + H+ + L-Homocysteine  (cytosol)
   Genes: WP_092481198.1

3. Cystathionine beta synthase (CYSTS), EC 4.2.1.22
   L-Homocysteine + L-Serine → L-Cystathionine + H2O  (cytosol)

4. Cystathionine b-lyase (CYSTL), EC 4.4.1.8
   L-Cystathionine + H2O → L-Homocysteine + Ammonium + Pyruvate  (cytosol)
   Genes: WP_092478964.1

5. METS (METS_1), EC 2.1.1.13
   5-Methyltetrahydrofolate + L-Homocysteine → L-Methionine + 5,6,7,8-Tetrahydrofolate  (cytosol)

6. Methionine adenosyltransferase (METAT), EC 2.5.1.6
   ATP + H2O + L-Methionine → S-Adenosyl-L-methionine + Phosphate + Diphosphate  (cytosol)
   Genes: WP_092479886.1

7. Cytosine 5 methyltransferase (CYTOM), EC 2.1.1.37
   S-Adenosyl-L-methionine + Cytosine ⇌ S-Adenosyl-L-homocysteine + H+ + 5-Methylcytosine  (cytosol)

8. S-adenosylhomocysteine nucleosidase (AHCYSNS), EC 3.2.2.9
   S-Adenosyl-L-homocysteine + H2O → Adenine + S-Ribosyl-L-homocysteine  (cytosol)
   Genes: WP_092479670.1

9. S-ribosylhomocysteine cleavage enzyme (RHCCE), EC 4.4.1.21
   S-Ribosyl-L-homocysteine → 4,5-dihydroxy-2,3-pentanedione + L-Homocysteine  (cytosol)
   Genes: WP_092480375.1

10. 4,5-dihydroxy-2,3-pentanedione cyclization (spontaneous) (DHPTDCs2)
   4,5-dihydroxy-2,3-pentanedione → (2R,4S)-2-methyl-2,4-dihydroxydihydrofuran-3-one  (cytosol)
   Genes: none (spontaneous)

11. (2R,4S)-2-methyl-2,3,3,4-tetrahydroxytetrahydrofuran synthesis (spontaneous) (MTHTHFSs)
   H2O + (2R,4S)-2-methyl-2,4-dihydroxydihydrofuran-3-one → (2R,4S)-2-methyl-2,3,3,4-tetrahydroxytetrahydrofuran  (cytosol)
   Genes: none (spontaneous)

12. Methionine g lyase (METGL), EC 4.4.1.11
   H2O + L-Methionine → 2-Oxobutanoate + Ammonium + Methanethiol  (cytosol)
   Genes: WP_092481008.1

13. Methionine oxidation (spontaneous) (METOX1s)
   Hydrogen peroxide + L-Methionine → H2O + L-Methionine Sulfoxide  (cytosol)
   Genes: none (spontaneous)

14. L-methionine-S-oxide reductase (METSOXR1), EC 1.8.4.14
   L-Methionine Sulfoxide + Reduced thioredoxin → H2O + L-Methionine + Oxidized thioredoxin  (cytosol)
   Genes: WP_092479774.1 or WP_092480524.1 or (WP_092479842.1 and WP_092480524.1)

15. Methionine oxidation 2 (spontaneous) (METOX2s)
   Hydrogen peroxide + L-Methionine → H2O + L-methionine-R-sulfoxide  (cytosol)
   Genes: none (spontaneous)

16. L-methionine-R-sulfoxide reductase (METSOXR2), EC 1.8.4.14
   L-methionine-R-sulfoxide + Reduced thioredoxin → H2O + L-Methionine + Oxidized thioredoxin  (cytosol)
   Genes: WP_092479774.1

17. Homoserine O-succinyltransferase (HSST), EC 2.3.1.46
   L-Homoserine + Succinyl-CoA → CoA + O-Succinyl-L-homoserine  (cytosol)
   Genes: WP_092481199.1

18. O-succinylhomoserine lyase (H2S) (SHSL2r), EC 2.5.1.48
   Hydrogen sulfide + O-Succinyl-L-homoserine → H+ + L-Homocysteine + Succinate  (cytosol)
   Genes: WP_092481198.1

Genes: WP_092479670.1, WP_092481198.1, WP_092478964.1, WP_092481199.1, WP_092479886.1, WP_092481008.1, WP_092479774.1, WP_092480524.1, WP_092479842.1, WP_092480375.1